# Galactose metabolism - Solitalea lacus
KEGG pathway slas00052
Organism: Solitalea lacus (Prokaryotes > Bacteria > Bacteroidota > Solitalea)
Genes are placed on KEGG's reference pathway by orthology. The organism may not use every step.
Class: Metabolism > Carbohydrate metabolism

UDP-Galf biosynthesis, UDP-Glc => UDP-Galf (module M01004, complete in this genome)
1) UDP-glucose <=> UDP-alpha-D-galactose (R00291, EC 5.1.3.2). Catalysed by UDP-glucose 4-epimerase: galE (L2B55_04420).
2) UDP-alpha-D-galactose <=> UDP-alpha-D-galactofuranose (R00505, EC 5.4.99.9). Catalysed by UDP-galactopyranose mutase: glf (L2B55_16290), glf (L2B55_18745).

Galactose degradation, Leloir pathway, galactose => alpha-D-glucose-1P (module M00632, partly present)
1) D-Galactose <=> alpha-D-Galactose (R10619, EC 5.1.3.3). Catalysed by aldose 1-epimerase: L2B55_03080.
2) alpha-D-Galactose => alpha-D-Galactose 1-phosphate. ATP + alpha-D-Galactose <=> ADP + alpha-D-Galactose 1-phosphate (R01092, EC 2.7.1.6). Catalysed by galactokinase: L2B55_03075.
3) alpha-D-Galactose 1-phosphate + UDP-glucose <=> UDP-alpha-D-galactose + D-Glucose 1-phosphate. Reaction R00955. No gene is listed for this step.
4) UDP-alpha-D-galactose <=> UDP-glucose. Reaction R00291 (galE), as in step 1 of module M01004.

Further reactions
  D-Tagatose 6-phosphate <=> D-Tagatose 1,6-bisphosphate. D-Tagatose 6-phosphate + ATP <=> D-Tagatose 1,6-bisphosphate + ADP (R03236, EC 2.7.1.11). Catalysed by 6-phosphofructokinase 1: pfkA (L2B55_03045), pfkA (L2B55_06315); 6-phosphofructokinase 2: L2B55_14490.
  D-Tagatose 6-phosphate <=> D-Tagatose 1,6-bisphosphate. CTP + D-Tagatose 6-phosphate <=> CDP + D-Tagatose 1,6-bisphosphate (R03237, EC 2.7.1.11). Catalysed by 6-phosphofructokinase 1: pfkA; 6-phosphofructokinase 2: L2B55_14490.
  D-Tagatose 6-phosphate <=> D-Tagatose 1,6-bisphosphate. UTP + D-Tagatose 6-phosphate <=> UDP + D-Tagatose 1,6-bisphosphate (R03238, EC 2.7.1.11). Catalysed by 6-phosphofructokinase 1: pfkA; 6-phosphofructokinase 2: L2B55_14490.
  D-Tagatose 6-phosphate <=> D-Tagatose 1,6-bisphosphate. ITP + D-Tagatose 6-phosphate <=> IDP + D-Tagatose 1,6-bisphosphate (R03239, EC 2.7.1.11). Catalysed by 6-phosphofructokinase 1: pfkA; 6-phosphofructokinase 2: L2B55_14490.
  Lactose => alpha-D-Glucose + D-Galactose. Lactose + H2O <=> alpha-D-Glucose + D-Galactose (R01678, EC 3.2.1.23). Catalysed by beta-galactosidase: L2B55_03970, L2B55_14840, L2B55_14850, L2B55_18480.
  alpha-D-Glucose <=> alpha-D-Glucose 6-phosphate. ATP + alpha-D-Glucose <=> ADP + alpha-D-Glucose 6-phosphate (R01786, EC 2.7.1.2). Catalysed by glucokinase: L2B55_17540.
  Galactan => D-Galactose. Galactan + H2O <=> D-Galactose + Galactan (R01105, EC 3.2.1.23). Catalysed by beta-galactosidase: L2B55_03970, L2B55_14840, L2B55_14850, L2B55_18480; beta-galactosidase: L2B55_13230, L2B55_14845.
  alpha-D-Galactosyl-(1->3)-1D-myo-inositol <=> D-Galactose + myo-Inositol. alpha-D-Galactosyl-(1->3)-1D-myo-inositol + H2O <=> myo-Inositol + D-Galactose (R01194, EC 3.2.1.22). Catalysed by alpha-galactosidase: L2B55_03680, L2B55_05330, L2B55_06965.
  Raffinose => Sucrose. Raffinose + H2O <=> D-Galactose + Sucrose (R01103, EC 3.2.1.22). Catalysed by alpha-galactosidase: L2B55_03680, L2B55_05330, L2B55_06965.
  Sucrose => D-Glucose + D-Fructose. Sucrose + H2O <=> D-Fructose + D-Glucose (R00801, EC 3.2.1.20). Catalysed by alpha-glucosidase: L2B55_06200, L2B55_16905.
  Melibiose => D-Galactose + D-Glucose. Melibiose + H2O <=> D-Galactose + D-Glucose (R01101, EC 3.2.1.22). Catalysed by alpha-galactosidase: L2B55_03680, L2B55_05330, L2B55_06965.
  Stachyose => D-Galactose + Raffinose. Stachyose + H2O <=> Raffinose + D-Galactose (R03634, EC 3.2.1.22). Catalysed by alpha-galactosidase: L2B55_03680, L2B55_05330, L2B55_06965.
  D-Gal alpha 1->6D-Gal alpha 1->6D-Glucose => Melibiose + D-Galactose. D-Gal alpha 1->6D-Gal alpha 1->6D-Glucose + H2O <=> D-Galactose + Melibiose (R05549, EC 3.2.1.22). Catalysed by alpha-galactosidase: L2B55_03680, L2B55_05330, L2B55_06965.
  3-beta-D-Galactosyl-sn-glycerol <=> Glycerol + D-Galactose. 3-beta-D-Galactosyl-sn-glycerol + H2O <=> D-Galactose + Glycerol (R01104, EC 3.2.1.22). Catalysed by alpha-galactosidase: L2B55_03680, L2B55_05330, L2B55_06965.
  Epimelibiose <=> D-Mannose + D-Galactose. Epimelibiose + H2O <=> D-Mannose + D-Galactose (R01329, EC 3.2.1.22). Catalysed by alpha-galactosidase: L2B55_03680, L2B55_05330, L2B55_06965.
  Melibiitol <=> D-Sorbitol + D-Galactose. Melibiitol + H2O <=> D-Sorbitol + D-Galactose (R02926, EC 3.2.1.22). Catalysed by alpha-galactosidase: L2B55_03680, L2B55_05330, L2B55_06965.

Modules complete in this genome
  UDP-Galf biosynthesis, UDP-Glc => UDP-Galf (M01004)
